Pathway: Glycolysis / Gluconeogenesis - Sphingomonas aliaeris
KEGG pathway sari00010
Organism: Sphingomonas aliaeris (Prokaryotes > Bacteria > Alphaproteobacteria > Sphingomonas)
Derived from the reference map by orthology, which does not show that the pathway is active here.
Class: Metabolism > Carbohydrate metabolism

[Gluconeogenesis, oxaloacetate => fructose-6P (module M00003, complete in this genome)]
1) Oxaloacetate => Phosphoenolpyruvate. ATP + Oxaloacetate <=> ADP + Phosphoenolpyruvate + CO2 (R00341, EC 4.1.1.49). Catalysed by phosphoenolpyruvate carboxykinase (ATP): H5J25_09445.
2) Phosphoenolpyruvate <=> 2-Phospho-D-glycerate. 2-Phospho-D-glycerate <=> Phosphoenolpyruvate + H2O (R00658, EC 4.2.1.11). Catalysed by enolase 1/2/3: eno (H5J25_08555).
3) 2-Phospho-D-glycerate <=> 3-Phospho-D-glycerate (R01518, EC 5.4.2.11). Catalysed by 2,3-bisphosphoglycerate-dependent phosphoglycerate mutase: gpmA (H5J25_14400).
4) 3-Phospho-D-glycerate <=> 3-Phospho-D-glyceroyl phosphate. ATP + 3-Phospho-D-glycerate <=> ADP + 3-Phospho-D-glyceroyl phosphate (R01512, EC 2.7.2.3). Catalysed by phosphoglycerate kinase: H5J25_11670.
5) 3-Phospho-D-glyceroyl phosphate <=> D-Glyceraldehyde 3-phosphate. D-Glyceraldehyde 3-phosphate + Orthophosphate + NAD+ <=> 3-Phospho-D-glyceroyl phosphate + NADH + H+ (R01061, EC 1.2.1.12). Catalysed by glyceraldehyde 3-phosphate dehydrogenase (phosphorylating): gap (H5J25_11680).
6) D-Glyceraldehyde 3-phosphate <=> Glycerone phosphate (R01015, EC 5.3.1.1). Catalysed by triosephosphate isomerase (TIM): H5J25_07825.
7) Glycerone phosphate + D-Glyceraldehyde 3-phosphate <=> D-Fructose 1,6-bisphosphate. D-Fructose 1,6-bisphosphate <=> Glycerone phosphate + D-Glyceraldehyde 3-phosphate (R01068, EC 4.1.2.13). Catalysed by fructose-bisphosphate aldolase, class I: H5J25_11660.
8) D-Fructose 1,6-bisphosphate => D-Fructose 6-phosphate. D-Fructose 1,6-bisphosphate + H2O <=> D-Fructose 6-phosphate + Orthophosphate (R00762, EC 3.1.3.11). Catalysed by fructose-1,6-bisphosphatase II / sedoheptulose-1,7-bisphosphatase: glpX (H5J25_13000).

[Pyruvate oxidation, pyruvate => acetyl-CoA (module M00307, complete in this genome)]
1) Pyruvate + Thiamin diphosphate => 2-(alpha-Hydroxyethyl)thiamine diphosphate. Pyruvate + Thiamin diphosphate <=> 2-(alpha-Hydroxyethyl)thiamine diphosphate + CO2 (R00014, EC 1.2.4.1). Catalysed by pyruvate dehydrogenase E1 component subunit alpha: pdhA (H5J25_09805); pyruvate dehydrogenase E1 component subunit beta: H5J25_09800.
2) 2-(alpha-Hydroxyethyl)thiamine diphosphate + Enzyme N6-(lipoyl)lysine <=> [Dihydrolipoyllysine-residue acetyltransferase] S-acetyldihydrolipoyllysine + Thiamin diphosphate (R03270, EC 1.2.4.1). Catalysed by pyruvate dehydrogenase E1 component subunit alpha: pdhA; pyruvate dehydrogenase E1 component subunit beta: H5J25_09800.
3) [Dihydrolipoyllysine-residue acetyltransferase] S-acetyldihydrolipoyllysine <=> Acetyl-CoA + Enzyme N6-(dihydrolipoyl)lysine. Acetyl-CoA + Enzyme N6-(dihydrolipoyl)lysine <=> CoA + [Dihydrolipoyllysine-residue acetyltransferase] S-acetyldihydrolipoyllysine (R02569, EC 2.3.1.12). Catalysed by pyruvate dehydrogenase E2 component (dihydrolipoyllysine-residue acetyltransferase): H5J25_10820.
* Alternative to steps 1-3: Pyruvate => Acetyl-CoA. Pyruvate + CoA + NAD+ <=> Acetyl-CoA + CO2 + NADH + H+ (R00209, EC 1.2.1.104). Catalysed by pyruvate dehydrogenase E1 component subunit alpha: pdhA; pyruvate dehydrogenase E1 component subunit beta: H5J25_09800; dihydrolipoyl dehydrogenase: lpdA (H5J25_03675), lpdA (H5J25_10805); pyruvate dehydrogenase E2 component (dihydrolipoyllysine-residue acetyltransferase): H5J25_10820.
4) Enzyme N6-(dihydrolipoyl)lysine <=> Enzyme N6-(lipoyl)lysine. Enzyme N6-(dihydrolipoyl)lysine + NAD+ <=> Enzyme N6-(lipoyl)lysine + NADH + H+ (R07618, EC 1.8.1.4). Catalysed by dihydrolipoyl dehydrogenase: lpdA.

[Glycolysis (Embden-Meyerhof pathway), glucose => pyruvate (module M00001, partly present)]
1) alpha-D-Glucose => alpha-D-Glucose 6-phosphate. ATP + alpha-D-Glucose <=> ADP + alpha-D-Glucose 6-phosphate (R01786, EC 2.7.1.2). Catalysed by glucokinase: glk (H5J25_09985).
2) alpha-D-Glucose 6-phosphate <=> D-Fructose 6-phosphate (R13199, EC 5.3.1.9). Catalysed by glucose-6-phosphate isomerase: pgi (H5J25_16465).
3) D-Fructose 6-phosphate => D-Fructose 1,6-bisphosphate. Reaction R00756 or R05805. No gene is listed for this step.
4) D-Fructose 1,6-bisphosphate <=> Glycerone phosphate + D-Glyceraldehyde 3-phosphate. Reaction R01068 (H5J25_11660), as in step 7 of module M00003.
5) Glycerone phosphate <=> D-Glyceraldehyde 3-phosphate. Reaction R01015 (H5J25_07825), as in step 6 of module M00003.
6) D-Glyceraldehyde 3-phosphate <=> 3-Phospho-D-glyceroyl phosphate. Reaction R01061 (gap), as in step 5 of module M00003.
7) 3-Phospho-D-glyceroyl phosphate <=> 3-Phospho-D-glycerate. Reaction R01512 (H5J25_11670), as in step 4 of module M00003.
8) 3-Phospho-D-glycerate <=> 2-Phospho-D-glycerate. Reaction R01518 (gpmA), as in step 3 of module M00003.
9) 2-Phospho-D-glycerate <=> Phosphoenolpyruvate. Reaction R00658 (eno), as in step 2 of module M00003.
10) Phosphoenolpyruvate => Pyruvate. ATP + Pyruvate <=> ADP + Phosphoenolpyruvate (R00200, EC 2.7.1.40). Catalysed by pyruvate kinase: pyk (H5J25_14360).

[Further reactions]
* alpha-D-Glucose <=> beta-D-Glucose (R01602, EC 5.1.3.3). Catalysed by aldose 1-epimerase: H5J25_14715.
* beta-D-Glucose => beta-D-Glucose 6-phosphate. ATP + beta-D-Glucose <=> ADP + beta-D-Glucose 6-phosphate (R01600, EC 2.7.1.2). Catalysed by glucokinase: glk.
* alpha-D-Glucose 6-phosphate <=> beta-D-Glucose 6-phosphate (R02739, EC 5.3.1.9). Catalysed by glucose-6-phosphate isomerase: pgi.
* alpha-D-Glucose 6-phosphate <=> beta-D-Fructose 6-phosphate (R02740, EC 5.3.1.9). Catalysed by glucose-6-phosphate isomerase: pgi.
* Pyruvate <=> Phosphoenolpyruvate. ATP + Pyruvate + Orthophosphate <=> AMP + Phosphoenolpyruvate + Diphosphate (R00206, EC 2.7.9.1). Catalysed by pyruvate, orthophosphate dikinase: H5J25_05445.
* Acetate => Acetyl-CoA. ATP + Acetate + CoA <=> AMP + Diphosphate + Acetyl-CoA (R00235, EC 6.2.1.1). Catalysed by acetyl-CoA synthetase: acs (H5J25_08940).
* Acetaldehyde <=> Acetate. Acetaldehyde + NAD+ + H2O <=> Acetate + NADH + H+ (R00710, EC 1.2.1.3). Catalysed by aldehyde dehydrogenase (NAD+): H5J25_08120.
* Acetaldehyde <=> Acetate. Acetaldehyde + NADP+ + H2O <=> Acetate + NADPH + H+ (R00711, EC 1.2.1.-). Catalysed by aldehyde dehydrogenase: H5J25_01610.
* Ethanol <=> Acetaldehyde. Ethanol + NADP+ <=> Acetaldehyde + NADPH + H+ (R00746, EC 1.1.1.2). Catalysed by alcohol dehydrogenase (NADP+): H5J25_19800.
* Ethanol <=> Acetaldehyde. Ethanol + NAD+ <=> Acetaldehyde + NADH + H+ (R00754, EC 1.1.1.1). Catalysed by S-(hydroxymethyl)glutathione dehydrogenase / alcohol dehydrogenase: H5J25_11780, H5J25_14065, H5J25_20335.
* Ethanol <=> Acetaldehyde. Ethanol + 2 Ferricytochrome c <=> 2 Ferrocytochrome c + Acetaldehyde + 2 H+ (R05198, EC 1.1.2.8). Catalysed by alcohol dehydrogenase (cytochrome c): H5J25_01635.

[Modules complete in this genome]
* Glycolysis, core module involving three-carbon compounds (M00002)
* Gluconeogenesis, oxaloacetate => fructose-6P (M00003)
* Pyruvate oxidation, pyruvate => acetyl-CoA (M00307)
